EMBL GEMs Oceanobacillus senegalensis Marseille P3587: Lysine metabolism
Organism: Oceanobacillus senegalensis Marseille P3587
6 reactions and 4 genes.
The model file names no subsystems; reactions are grouped by the subsystem or pathway that their identifiers have in BiGG, VMH, KEGG or MetaCyc, so a group may be only a fragment of its pathway.

1. Lysine oxygenase, EC 1.13.12.2
   L-Lysine + O2 -> CO2 + H+ + H2O + 5-Aminopentanamide  (cytosol)

2. APENTAMAH, EC 3.5.1.30
   H2O + 5-Aminopentanamide -> 5-Aminopentanoate + Ammonia  (cytosol)
   Genes: WP_085993918.1

3. 5-aminopentanoate:2-oxoglutarate aminotransferase, EC 2.6.1.48
   2-Oxoglutarate + 5-Aminopentanoate <-> L-Glutamate + 5-Oxopentanoate  (cytosol)
   Genes: WP_085992279.1

4. Glutarate-semialdehyde:NAD+ oxidoreductase, EC 1.2.1.20
   H2O + Nicotinamide adenine dinucleotide + 5-Oxopentanoate -> 2 H+ + Nicotinamide adenine dinucleotide - reduced + Glutarate  (cytosol)
   Genes: WP_017795660.1 or WP_085991603.1

5. Glutaryl-CoA synthetase, EC 6.2.1.6
   ATP + Coenzyme A + Glutarate -> ADP + Phosphate + Glutaryl-CoA  (cytosol)

6. Glutaryl-CoA dehydrogenase (citosol), EC 1.3.99.7
   Flavin adenine dinucleotide oxidized + H+ + Glutaryl-CoA -> Crotonoyl-CoA + CO2 + Flavin adenine dinucleotide reduced  (cytosol)

Genes: WP_085993918.1, WP_085992279.1, WP_017795660.1, WP_085991603.1